Pathway: Fatty acid biosynthesis - Cognaticolwellia beringensis
KEGG pathway cber00061
Organism: Cognaticolwellia beringensis (Prokaryotes > Bacteria > other Gammaproteobacteria > Cognaticolwellia)
Genes are placed on KEGG's reference pathway by orthology. The organism may not use every step.
Class: Metabolism > Lipid metabolism

Fatty acid biosynthesis, elongation (module M00083, complete in this genome)
Step 1: Acetyl-[acyl-carrier protein] + Malonyl-[acyl-carrier protein] => Acetoacetyl-[acp]. Acetyl-[acyl-carrier protein] + Malonyl-[acyl-carrier protein] <=> Acetoacetyl-[acp] + CO2 + Acyl-carrier protein (R04355, EC 2.3.1.179, 2.3.1.41). Catalysed by 3-oxoacyl-[acyl-carrier-protein] synthase I: B5D82_13025; 3-oxoacyl-[acyl-carrier-protein] synthase II: fabF (B5D82_18530).
Step 2: Acetoacetyl-[acp] <=> (3R)-3-Hydroxybutanoyl-[acyl-carrier protein]. (3R)-3-Hydroxybutanoyl-[acyl-carrier protein] + NADP+ <=> Acetoacetyl-[acp] + NADPH + H+ (R04533, EC 1.1.1.100). Catalysed by 3-oxoacyl-[acyl-carrier protein] reductase: B5D82_03530, fabG (B5D82_06125), fabG (B5D82_18540), B5D82_11115, B5D82_11200, B5D82_11340.
Step 3: (3R)-3-Hydroxybutanoyl-[acyl-carrier protein] <=> But-2-enoyl-[acyl-carrier protein]. (3R)-3-Hydroxybutanoyl-[acyl-carrier protein] <=> But-2-enoyl-[acyl-carrier protein] + H2O (R04428, EC 4.2.1.59). Catalysed by 3-hydroxyacyl-[acyl-carrier protein] dehydratase / trans-2-decenoyl-[acyl-carrier protein] isomerase: B5D82_18695; 3-hydroxyacyl-[acyl-carrier-protein] dehydratase: fabZ (B5D82_16350).
Step 4: But-2-enoyl-[acyl-carrier protein] <=> Butyryl-[acp]. Butyryl-[acp] + NAD+ <=> But-2-enoyl-[acyl-carrier protein] + NADH + H+ (R04429, EC 1.3.1.9). Catalysed by enoyl-[acyl-carrier protein] reductase / trans-2-enoyl-CoA reductase (NAD+): B5D82_02745.
Step 5: Butyryl-[acp] + Malonyl-[acyl-carrier protein] => 3-Oxohexanoyl-[acp]. Butyryl-[acp] + Malonyl-[acyl-carrier protein] <=> 3-Oxohexanoyl-[acp] + CO2 + Acyl-carrier protein (R04952, EC 2.3.1.179, 2.3.1.41). Catalysed by 3-oxoacyl-[acyl-carrier-protein] synthase I: B5D82_13025; 3-oxoacyl-[acyl-carrier-protein] synthase II: fabF.
Step 6: 3-Oxohexanoyl-[acp] <=> (3R)-3-Hydroxyhexanoyl-[acyl-carrier protein]. (3R)-3-Hydroxyhexanoyl-[acyl-carrier protein] + NADP+ <=> 3-Oxohexanoyl-[acp] + NADPH + H+ (R04953, EC 1.1.1.100). Catalysed by 3-oxoacyl-[acyl-carrier protein] reductase: B5D82_03530, fabG, B5D82_11115, B5D82_11200, B5D82_11340.
Step 7: (3R)-3-Hydroxyhexanoyl-[acyl-carrier protein] <=> trans-Hex-2-enoyl-[acp]. (3R)-3-Hydroxyhexanoyl-[acyl-carrier protein] <=> trans-Hex-2-enoyl-[acp] + H2O (R04954, EC 4.2.1.59). Catalysed by 3-hydroxyacyl-[acyl-carrier protein] dehydratase / trans-2-decenoyl-[acyl-carrier protein] isomerase: B5D82_18695; 3-hydroxyacyl-[acyl-carrier-protein] dehydratase: fabZ.
Step 8: trans-Hex-2-enoyl-[acp] <=> Hexanoyl-[acp]. Hexanoyl-[acp] + NAD+ <=> trans-Hex-2-enoyl-[acp] + NADH + H+ (R04955, EC 1.3.1.9). Catalysed by enoyl-[acyl-carrier protein] reductase / trans-2-enoyl-CoA reductase (NAD+): B5D82_02745.
Step 9: Hexanoyl-[acp] + Malonyl-[acyl-carrier protein] => 3-Oxooctanoyl-[acp]. Hexanoyl-[acp] + Malonyl-[acyl-carrier protein] <=> 3-Oxooctanoyl-[acp] + CO2 + Acyl-carrier protein (R04957, EC 2.3.1.179, 2.3.1.41). Catalysed by 3-oxoacyl-[acyl-carrier-protein] synthase I: B5D82_13025; 3-oxoacyl-[acyl-carrier-protein] synthase II: fabF.
Step 10: 3-Oxooctanoyl-[acp] <=> (3R)-3-Hydroxyoctanoyl-[acyl-carrier protein]. (3R)-3-Hydroxyoctanoyl-[acyl-carrier protein] + NADP+ <=> 3-Oxooctanoyl-[acp] + NADPH + H+ (R04536, EC 1.1.1.100). Catalysed by 3-oxoacyl-[acyl-carrier protein] reductase: B5D82_03530, fabG, B5D82_11115, B5D82_11200, B5D82_11340.
Step 11: (3R)-3-Hydroxyoctanoyl-[acyl-carrier protein] <=> trans-Oct-2-enoyl-[acp]. (3R)-3-Hydroxyoctanoyl-[acyl-carrier protein] <=> trans-Oct-2-enoyl-[acp] + H2O (R04537, EC 4.2.1.59). Catalysed by 3-hydroxyacyl-[acyl-carrier protein] dehydratase / trans-2-decenoyl-[acyl-carrier protein] isomerase: B5D82_18695; 3-hydroxyacyl-[acyl-carrier-protein] dehydratase: fabZ.
Step 12: trans-Oct-2-enoyl-[acp] <=> Octanoyl-[acp]. Octanoyl-[acp] + NAD+ <=> trans-Oct-2-enoyl-[acp] + NADH + H+ (R04958, EC 1.3.1.9). Catalysed by enoyl-[acyl-carrier protein] reductase / trans-2-enoyl-CoA reductase (NAD+): B5D82_02745.
Step 13: Octanoyl-[acp] + Malonyl-[acyl-carrier protein] => 3-Oxodecanoyl-[acp]. Octanoyl-[acp] + Malonyl-[acyl-carrier protein] <=> 3-Oxodecanoyl-[acp] + CO2 + Acyl-carrier protein (R04960, EC 2.3.1.179, 2.3.1.41). Catalysed by 3-oxoacyl-[acyl-carrier-protein] synthase I: B5D82_13025; 3-oxoacyl-[acyl-carrier-protein] synthase II: fabF.
Step 14: 3-Oxodecanoyl-[acp] <=> (3R)-3-Hydroxydecanoyl-[acyl-carrier protein]. (3R)-3-Hydroxydecanoyl-[acyl-carrier protein] + NADP+ <=> 3-Oxodecanoyl-[acp] + NADPH (R04534, EC 1.1.1.100). Catalysed by 3-oxoacyl-[acyl-carrier protein] reductase: B5D82_03530, fabG, B5D82_11115, B5D82_11200, B5D82_11340.
Step 15: (3R)-3-Hydroxydecanoyl-[acyl-carrier protein] <=> trans-Dec-2-enoyl-[acp]. (3R)-3-Hydroxydecanoyl-[acyl-carrier protein] <=> trans-Dec-2-enoyl-[acp] + H2O (R04535, EC 4.2.1.59). Catalysed by 3-hydroxyacyl-[acyl-carrier protein] dehydratase / trans-2-decenoyl-[acyl-carrier protein] isomerase: B5D82_18695; 3-hydroxyacyl-[acyl-carrier-protein] dehydratase: fabZ.
Step 16: trans-Dec-2-enoyl-[acp] <=> Decanoyl-[acp]. Decanoyl-[acp] + NAD+ <=> trans-Dec-2-enoyl-[acp] + NADH + H+ (R04961, EC 1.3.1.9). Catalysed by enoyl-[acyl-carrier protein] reductase / trans-2-enoyl-CoA reductase (NAD+): B5D82_02745.
Step 17: Decanoyl-[acp] + Malonyl-[acyl-carrier protein] => 3-Oxododecanoyl-[acp]. Decanoyl-[acp] + Malonyl-[acyl-carrier protein] <=> 3-Oxododecanoyl-[acp] + CO2 + Acyl-carrier protein (R04963, EC 2.3.1.179, 2.3.1.41). Catalysed by 3-oxoacyl-[acyl-carrier-protein] synthase I: B5D82_13025; 3-oxoacyl-[acyl-carrier-protein] synthase II: fabF.
Step 18: 3-Oxododecanoyl-[acp] <=> (3R)-3-Hydroxydodecanoyl-[acyl-carrier protein]. (3R)-3-Hydroxydodecanoyl-[acyl-carrier protein] + NADP+ <=> 3-Oxododecanoyl-[acp] + NADPH + H+ (R04964, EC 1.1.1.100). Catalysed by 3-oxoacyl-[acyl-carrier protein] reductase: B5D82_03530, fabG, B5D82_11115, B5D82_11200, B5D82_11340.
Step 19: (3R)-3-Hydroxydodecanoyl-[acyl-carrier protein] <=> trans-Dodec-2-enoyl-[acp]. (3R)-3-Hydroxydodecanoyl-[acyl-carrier protein] <=> trans-Dodec-2-enoyl-[acp] + H2O (R04965, EC 4.2.1.59). Catalysed by 3-hydroxyacyl-[acyl-carrier protein] dehydratase / trans-2-decenoyl-[acyl-carrier protein] isomerase: B5D82_18695; 3-hydroxyacyl-[acyl-carrier-protein] dehydratase: fabZ.
Step 20: trans-Dodec-2-enoyl-[acp] <=> Dodecanoyl-[acyl-carrier protein]. Dodecanoyl-[acyl-carrier protein] + NAD+ <=> trans-Dodec-2-enoyl-[acp] + NADH + H+ (R04724, EC 1.3.1.9). Catalysed by enoyl-[acyl-carrier protein] reductase / trans-2-enoyl-CoA reductase (NAD+): B5D82_02745.
Step 21: Dodecanoyl-[acyl-carrier protein] + Malonyl-[acyl-carrier protein] => 3-Oxotetradecanoyl-[acp]. Dodecanoyl-[acyl-carrier protein] + Malonyl-[acyl-carrier protein] <=> 3-Oxotetradecanoyl-[acp] + CO2 + Acyl-carrier protein (R04726, EC 2.3.1.179, 2.3.1.41). Catalysed by 3-oxoacyl-[acyl-carrier-protein] synthase I: B5D82_13025; 3-oxoacyl-[acyl-carrier-protein] synthase II: fabF.
Step 22: 3-Oxotetradecanoyl-[acp] <=> (3R)-3-Hydroxytetradecanoyl-[acyl-carrier protein]. (3R)-3-Hydroxytetradecanoyl-[acyl-carrier protein] + NADP+ <=> 3-Oxotetradecanoyl-[acp] + NADPH + H+ (R04566, EC 1.1.1.100). Catalysed by 3-oxoacyl-[acyl-carrier protein] reductase: B5D82_03530, fabG, B5D82_11115, B5D82_11200, B5D82_11340.
Step 23: (3R)-3-Hydroxytetradecanoyl-[acyl-carrier protein] <=> trans-Tetradec-2-enoyl-[acp]. (3R)-3-Hydroxytetradecanoyl-[acyl-carrier protein] <=> trans-Tetradec-2-enoyl-[acp] + H2O (R04568, EC 4.2.1.59). Catalysed by 3-hydroxyacyl-[acyl-carrier protein] dehydratase / trans-2-decenoyl-[acyl-carrier protein] isomerase: B5D82_18695; 3-hydroxyacyl-[acyl-carrier-protein] dehydratase: fabZ.
Step 24: trans-Tetradec-2-enoyl-[acp] <=> Tetradecanoyl-[acp]. Tetradecanoyl-[acp] + NAD+ <=> trans-Tetradec-2-enoyl-[acp] + NADH + H+ (R04966, EC 1.3.1.9). Catalysed by enoyl-[acyl-carrier protein] reductase / trans-2-enoyl-CoA reductase (NAD+): B5D82_02745.
Step 25: Tetradecanoyl-[acp] + Malonyl-[acyl-carrier protein] => 3-Oxohexadecanoyl-[acp]. Tetradecanoyl-[acp] + Malonyl-[acyl-carrier protein] <=> 3-Oxohexadecanoyl-[acp] + CO2 + Acyl-carrier protein (R04968, EC 2.3.1.179, 2.3.1.41). Catalysed by 3-oxoacyl-[acyl-carrier-protein] synthase I: B5D82_13025; 3-oxoacyl-[acyl-carrier-protein] synthase II: fabF.
Step 26: 3-Oxohexadecanoyl-[acp] <=> (3R)-3-Hydroxypalmitoyl-[acyl-carrier protein]. (3R)-3-Hydroxypalmitoyl-[acyl-carrier protein] + NADP+ <=> 3-Oxohexadecanoyl-[acp] + NADPH + H+ (R04543, EC 1.1.1.100). Catalysed by 3-oxoacyl-[acyl-carrier protein] reductase: B5D82_03530, fabG, B5D82_11115, B5D82_11200, B5D82_11340.
Step 27: (3R)-3-Hydroxypalmitoyl-[acyl-carrier protein] <=> trans-Hexadec-2-enoyl-[acp]. (3R)-3-Hydroxypalmitoyl-[acyl-carrier protein] <=> trans-Hexadec-2-enoyl-[acp] + H2O (R04544, EC 4.2.1.59). Catalysed by 3-hydroxyacyl-[acyl-carrier protein] dehydratase / trans-2-decenoyl-[acyl-carrier protein] isomerase: B5D82_18695; 3-hydroxyacyl-[acyl-carrier-protein] dehydratase: fabZ.
Step 28: trans-Hexadec-2-enoyl-[acp] <=> Hexadecanoyl-[acp]. Hexadecanoyl-[acp] + NAD+ <=> trans-Hexadec-2-enoyl-[acp] + NADH + H+ (R04969, EC 1.3.1.9). Catalysed by enoyl-[acyl-carrier protein] reductase / trans-2-enoyl-CoA reductase (NAD+): B5D82_02745.

Fatty acid biosynthesis, initiation (module M00082, complete in this genome)
Step 1: Acetyl-CoA <=> Malonyl-CoA. ATP + Acetyl-CoA + HCO3- <=> ADP + Orthophosphate + Malonyl-CoA (R00742, EC 6.4.1.2). Catalysed by acetyl-CoA carboxylase, biotin carboxylase subunit: accC (B5D82_10805); acetyl-CoA carboxylase carboxyl transferase subunit alpha: accA (B5D82_16375); acetyl-CoA carboxylase carboxyl transferase subunit beta: B5D82_13055; acetyl-CoA carboxylase biotin carboxyl carrier protein: accB (B5D82_10810).
Step 2: Malonyl-CoA => Malonyl-[acyl-carrier protein]. Malonyl-CoA + Acyl-carrier protein <=> CoA + Malonyl-[acyl-carrier protein] (R01626, EC 2.3.1.39). Catalysed by [acyl-carrier-protein] S-malonyltransferase: fabD (B5D82_18545), B5D82_11670.
Step 3: From the substrate of step 1: Acetyl-CoA => Acetyl-[acyl-carrier protein]. Reaction R01624. No gene is listed for this step.
Step 4: Acetyl-[acyl-carrier protein] + Malonyl-[acyl-carrier protein] => Acetoacetyl-[acp]. Reaction R04355 (B5D82_13025, fabF), as in step 1 of module M00083.
Alternative to steps 3-4: Acetyl-CoA + Malonyl-[acyl-carrier protein] => Acetoacetyl-[acp]. Acetyl-CoA + Malonyl-[acyl-carrier protein] <=> Acetoacetyl-[acp] + CoA + CO2 (R10707, EC 2.3.1.180). Catalysed by 3-oxoacyl-[acyl-carrier-protein] synthase III: B5D82_03285; acetoacetyl-[acyl-carrier protein] synthase: B5D82_06710.

Further reactions
Hexadecanoic acid => Palmitoyl-CoA. ATP + Hexadecanoic acid + CoA <=> AMP + Palmitoyl-CoA + Diphosphate (R01280, EC 6.2.1.3). Catalysed by long-chain-fatty-acid---CoA ligase: B5D82_16100, B5D82_12115, B5D82_17930, B5D82_15080.
Acyl-[acyl-carrier protein] + Malonyl-[acyl-carrier protein] => 3-Oxoacyl-[acyl-carrier protein]. Acyl-[acyl-carrier protein] + Malonyl-[acyl-carrier protein] <=> 3-Oxoacyl-[acyl-carrier protein] + CO2 + Acyl-carrier protein (R02768, EC 2.3.1.179, 2.3.1.41). Catalysed by 3-oxoacyl-[acyl-carrier-protein] synthase I: B5D82_13025; 3-oxoacyl-[acyl-carrier-protein] synthase II: fabF.
3-Oxoacyl-[acyl-carrier protein] <=> (3R)-3-Hydroxyacyl-[acyl-carrier protein]. (3R)-3-Hydroxyacyl-[acyl-carrier protein] + NADP+ <=> 3-Oxoacyl-[acyl-carrier protein] + NADPH + H+ (R02767, EC 1.1.1.100). Catalysed by 3-oxoacyl-[acyl-carrier protein] reductase: B5D82_03530, fabG, B5D82_11115, B5D82_11200, B5D82_11340.
(3R)-3-Hydroxyacyl-[acyl-carrier protein] <=> trans-2,3-Dehydroacyl-[acyl-carrier protein]. (3R)-3-Hydroxyacyl-[acyl-carrier protein] <=> trans-2,3-Dehydroacyl-[acyl-carrier protein] + H2O (R10208, EC 4.2.1.59). Catalysed by 3-hydroxyacyl-[acyl-carrier protein] dehydratase / trans-2-decenoyl-[acyl-carrier protein] isomerase: B5D82_18695; 3-hydroxyacyl-[acyl-carrier-protein] dehydratase: fabZ.
trans-2,3-Dehydroacyl-[acyl-carrier protein] <=> Acyl-[acyl-carrier protein]. Acyl-[acyl-carrier protein] + NAD+ <=> trans-2,3-Dehydroacyl-[acyl-carrier protein] + NADH + H+ (R01403, EC 1.3.1.9). Catalysed by enoyl-[acyl-carrier protein] reductase / trans-2-enoyl-CoA reductase (NAD+): B5D82_02745.
Hexadecanoyl-[acp] + Malonyl-[acyl-carrier protein] => 3-Oxostearoyl-[acp]. Hexadecanoyl-[acp] + Malonyl-[acyl-carrier protein] <=> 3-Oxostearoyl-[acp] + Acyl-carrier protein + CO2 (R07762, EC 2.3.1.179, 2.3.1.41). Catalysed by 3-oxoacyl-[acyl-carrier-protein] synthase I: B5D82_13025; 3-oxoacyl-[acyl-carrier-protein] synthase II: fabF.
3-Oxostearoyl-[acp] <=> (3R)-3-Hydroxyoctadecanoyl-[acyl-carrier protein]. 3-Oxostearoyl-[acp] + NADPH + H+ <=> (3R)-3-Hydroxyoctadecanoyl-[acyl-carrier protein] + NADP+ (R07763, EC 1.1.1.100). Catalysed by 3-oxoacyl-[acyl-carrier protein] reductase: B5D82_03530, fabG, B5D82_11115, B5D82_11200, B5D82_11340.
(3R)-3-Hydroxyoctadecanoyl-[acyl-carrier protein] <=> (2E)-Octadecenoyl-[acp]. (3R)-3-Hydroxyoctadecanoyl-[acyl-carrier protein] <=> (2E)-Octadecenoyl-[acp] + H2O (R07764, EC 2.3.1.-, 4.2.1.-). Catalysed by 3-hydroxyacyl-[acyl-carrier-protein] dehydratase: fabZ.
trans-Dec-2-enoyl-[acp] <=> cis-Dec-3-enoyl-[acp] (R07639, EC 5.3.3.14). Catalysed by 3-hydroxyacyl-[acyl-carrier protein] dehydratase / trans-2-decenoyl-[acyl-carrier protein] isomerase: B5D82_18695.
Long-chain fatty acid => Long-chain acyl-CoA. ATP + Long-chain fatty acid + CoA <=> AMP + Diphosphate + Long-chain acyl-CoA (R00390, EC 6.2.1.3). Catalysed by long-chain-fatty-acid---CoA ligase: B5D82_16100, B5D82_12115, B5D82_17930, B5D82_15080.

Other genes on the map
B5D82_18535: acyl carrier protein [K02078]

Modules complete in this genome
beta-Oxidation, acyl-CoA synthesis (M00086)
Fatty acid biosynthesis, initiation (M00082)
Fatty acid biosynthesis, elongation (M00083)
